MapMan bin: Protein homeostasis > ubiquitin-proteasome system > ubiquitin-fold protein conjugation > ubiquitin conjugation (ubiquitylation) > ubiquitin-ligase E3 activities > RING-domain E3 ligase activities > RING-H2-class ligase activities > ubiquitin protein ligase (DRR1)
Species: Physcomitrium patens
Database: MapMan bin assignment (MapMan store resource 542)
Identifier: 19.2.2.1.4.3.3.9
Parent bin: Protein homeostasis > ubiquitin-proteasome system > ubiquitin-fold protein conjugation > ubiquitin conjugation (ubiquitylation) > ubiquitin-ligase E3 activities > RING-domain E3 ligase activities > RING-H2-class ligase activities

Genes assigned to this bin (2):
- pp3s52_10v3.1
- pp3c3_10570v3.1
